Tetrahydrofolate biosynthesis in Kingella potus

Class: Cofactor biosynthesis. Proteins placed by automatic annotation (unreviewed entries).

Sub-pathway: 7,8-dihydrofolate from 2-amino-4-hydroxy-6-hydroxymethyl-7,8-dihydropteridine diphosphate and 4-aminobenzoate
Step 1 of 2: dihydropteroate synthase (EC 2.5.1.15). Genes: folP (NCTC13336_01154, A0A377R1R0)
  (7,8-dihydropterin-6-yl)methyl diphosphate + 4-aminobenzoate = 7,8-dihydropteroate + diphosphate [RHEA:19949]
Step 2 of 2: tetrahydrofolate synthase (EC 6.3.2.17); dihydrofolate synthase (EC 6.3.2.12). Genes: folC (NCTC13336_01217, A0A377R3V5)
  (6S)-5,6,7,8-tetrahydrofolyl-(gamma-L-Glu)(n) + L-glutamate + ATP = (6S)-5,6,7,8-tetrahydrofolyl-(gamma-L-Glu)(n+1) + ADP + phosphate + H(+) [RHEA:10580]
  7,8-dihydropteroate + L-glutamate + ATP = 7,8-dihydrofolate + ADP + phosphate + H(+) [RHEA:23584]
  (6R)-5,10-methylenetetrahydrofolyl-(gamma-L-Glu)(n) + L-glutamate + ATP = (6R)-5,10-methylenetetrahydrofolyl-(gamma-L-Glu)(n+1) + ADP + phosphate + H(+) [RHEA:51912]
  10-formyltetrahydrofolyl-(gamma-L-Glu)(n) + L-glutamate + ATP = 10-formyltetrahydrofolyl-(gamma-L-Glu)(n+1) + ADP + phosphate + H(+) [RHEA:51904]

Sub-pathway: 5,6,7,8-tetrahydrofolate from 7,8-dihydrofolate
Step 1 of 1: dihydrofolate reductase (EC 1.5.1.3). Genes: folA (NCTC13336_02296, A0A377R562)
  (6S)-5,6,7,8-tetrahydrofolate + NADP(+) = 7,8-dihydrofolate + NADPH + H(+) [RHEA:15009]

Not placed at a step:
Other members. Genes: folK (NCTC13336_01587, A0A377R1T3)
